Adenosylcobalamin biosynthesis in Marivirga sericea

Class: Cofactor biosynthesis. Proteins placed by automatic annotation (unreviewed entries).

Sub-pathway: adenosylcobalamin from cob(II)yrinate a,c-diamide
Step 2 of 7: corrinoid adenosyltransferase (EC 2.5.1.17). Genes: SAMN05661096_00193 (A0A1X7I5I6)
  2 cob(II)alamin + reduced [electron-transfer flavoprotein] + 2 ATP = 2 adenosylcob(III)alamin + 2 triphosphate + oxidized [electron-transfer flavoprotein] + 3 H(+) [RHEA:28671]
  2 cob(II)yrinate a,c diamide + reduced [electron-transfer flavoprotein] + 2 ATP = 2 adenosylcob(III)yrinate a,c-diamide + 2 triphosphate + oxidized [electron-transfer flavoprotein] + 3 H(+) [RHEA:11528]
